10181 (GEMsforTrophicLevels): Prostaglandin biosynthesis
Organism: Heterocephalus glaber
65 reactions and 41 genes.

1. Prostaglandin-Endoperoxide Synthase, EC 1.14.99.1
   arachidonate + 2 O2 -> prostaglandin G2  (endoplasmic reticulum)
   Genes: Ptgs2 or Ptgs1
   Evidence: PMID 4521806, 4776443

2. Prostaglandin-Endoperoxide Synthase, EC 1.14.99.1
   2 H+ + prostaglandin G2 -> H2O + prostaglandin H2  (endoplasmic reticulum)
   Genes: Ptgs2 or Ptgs1
   Evidence: PMID 4514999

3. HMR_1308, EC 5.3.99.4
   prostaglandin H2 -> prostaglandin I2  (endoplasmic reticulum)
   Genes: Ptgis
   Evidence: PMID 15115769

4. HMR_1310
   6-oxo-prostaglandin F1alpha <-> H2O + prostaglandin I2  (endoplasmic reticulum)
   Evidence: PMID 10534257

5. HMR_1313, EC 5.3.99.5
   prostaglandin H2 -> thromboxane A2  (endoplasmic reticulum)
   Genes: Tbxas1
   Evidence: PMID 7925341, 11465543

6. HMR 1315
   H2O + thromboxane A2 <-> thromboxane B2  (endoplasmic reticulum)

7. NAD Dependent 11-Hydroxythromboxane B2 Dehydrogenase
   11-dehydro-thromboxane B2 + H+ + NADH <-> NAD+ + thromboxane B2  (cytosol)

8. HMR_1319
   6-oxo-prostaglandin E1 + H+ + NADH <-> 6-oxo-prostaglandin F1alpha + NAD+  (cytosol)

9. HMR 1318
   6-oxo-prostaglandin F1alpha <-> H2O + prostaglandin I2  (cytosol)

10. HMR_1320
   6-oxo-prostaglandin F1alpha + 2 H+ + 2 NADH <-> H2O + 2 NAD+ + prostaglandin F1alpha  (cytosol)

11. HMR 1321, EC 4.2.1.-
   H2O + prostaglandin A2 <-> prostaglandin E2  (cytosol)
   Genes: Scarf2
   Evidence: PMID 10200320, 234423

12. HMR_1324
   H2O + prostaglandin B2 <-> prostaglandin E2  (cytosol)
   Evidence: PMID 11447235

13. HMR_1341, EC 3.1.-.-
   H2O + prostaglandin-PGE2-glyceryl ester <-> glycerol + H+ + prostaglandin E2  (cytosol)
   Evidence: PMID 11447235

14. HMR_1342, EC 3.1.-.-
   H2O + prostaglandin-PGE2-1-glyceryl ester <-> glycerol + H+ + prostaglandin E2  (cytosol)
   Evidence: PMID 11447235

15. HMR_1343, EC 3.1.-.-
   H2O + prostaglandin-PGE2-3-glyceryl ester <-> glycerol + H+ + prostaglandin E2  (cytosol)
   Evidence: PMID 11447235

16. HMR_1347, EC 3.5.1.99
   2-arachidonoylglycerol + H2O <-> arachidonate + glycerol + H+  (cytosol)
   Genes: Faah
   Evidence: PMID 12023533, 11585048

17. HMR_1346, EC 3.5.1.99
   arachidonate + ethanolamine -> anandamide + H2O  (cytosol)
   Genes: Faah
   Evidence: PMID 11585048, 12023533, 12060782

18. HMR_1355
   arachidonate + O2 -> 8-peroxy-(5Z,9E,11Z,14Z)-eicosatetraenoate + H+  (cytosol)
   Evidence: PMID 2123555

19. HMR_1356
   8-peroxy-(5Z,9E,11Z,14Z)-eicosatetraenoate + ascorbate + O2 -> 5,9-cyclo-6,8-cycloperoxy-12-hydroperoxy-(10E,14Z)-eicosadienoate + monodehydroascorbate  (cytosol)
   Evidence: PMID 2123555

20. HMR_1357
   5,9-cyclo-6,8-cycloperoxy-12-hydroperoxy-(10E,14Z)-eicosadienoate + 2 ascorbate -> 5,9-cyclo-6,8,12-trihydroxy-(10E,14Z)-eicosadienoic acid + 2 dehydroascorbic acid + H2O  (cytosol)
   Evidence: PMID 2123555

21. HMR_1358
   arachidonate + O2- -> 9-peroxy-(5Z,7E,11Z,14Z)-eicosatetraenoate + H+  (cytosol)
   Evidence: PMID 2123555

22. HMR_1359
   9-peroxy-(5Z,7E,11Z,14Z)-eicosatetraenoate + ascorbate + O2 -> 9,11-cycloperoxy-5-hydroperoxy-(6E,14Z)-eicosadienoate + monodehydroascorbate  (cytosol)
   Evidence: PMID 2123555

23. HMR_1360
   9,11-cycloperoxy-5-hydroperoxy-(6E,14Z)-eicosadienoate + 2 ascorbate -> 5,9,11-trihydroxyprosta-(6E,14Z)-dien-1-oate + 2 dehydroascorbic acid + H2O  (cytosol)
   Evidence: PMID 2123555

24. HMR_1361
   arachidonate + O2- -> 11-peroxy-(5Z,8Z,12E,14Z)-eicosatetraenoate + H+  (cytosol)
   Evidence: PMID 2123555

25. HMR_1362
   11-peroxy-(5Z,8Z,12E,14Z)-eicosatetraenoate + ascorbate + O2 -> 9,11-cycloperoxy-15-hydroperoxy-(5Z,13E)-eicosadienoate + monodehydroascorbate  (cytosol)
   Evidence: PMID 2123555

26. HMR_1363
   9,11,15-trihydroxyprosta-(5Z,13E)-dien-1-oate + H2O <-> 9,11-cycloperoxy-15-hydroperoxy-(5Z,13E)-eicosadienoate + 4 H+  (cytosol)
   Evidence: PMID 2123555

27. HMR_1364
   arachidonate + O2- -> 12-peroxy-(5Z,8Z,10E,14Z)-eicosatetraenoate + H+  (cytosol)
   Evidence: PMID 2123555

28. HMR_1365
   12-peroxy-(5Z,8Z,10E,14Z)-eicosatetraenoate + ascorbate + O2 -> 11,15-cyclo-12,14-cycloperoxy-8-hydroperoxy-(5Z,9E)-eicosadienoate + monodehydroascorbate  (cytosol)
   Evidence: PMID 2123555

29. HMR_1366
   11,15-cyclo-12,14-cycloperoxy-8-hydroperoxy-(5Z,9E)-eicosadienoate + 4 H+ <-> 11,15-cyclo-8,12,14-trihydroxy-(5Z,9E)-eicosadienoic acid + H2O  (cytosol)
   Evidence: PMID 2123555

30. HMR_1322, EC 5.3.-.-
   prostaglandin A2 <-> prostaglandin C2  (cytosol)
   Evidence: PMID 234423

31. HMR_1323, EC 5.3.3.9
   prostaglandin B2 <-> prostaglandin C2  (cytosol)
   Evidence: PMID 234423

32. HMR_1328
   15-keto-prostaglandin F2alpha + H+ + NADH <-> NAD+ + prostaglandin F2alpha  (cytosol)

33. HMR_1327, EC 1.1.1.184, 1.1.1.189
   NADP+ + prostaglandin F2alpha -> H+ + NADPH + prostaglandin E2  (cytosol)
   Genes: LOC101708169 or Cbr3 or ENSHGLG00000014759 or LOC101707305 or LOC101709698

34. HMR_1333
   H2O + prostaglandin J2 <-> prostaglandin D2  (endoplasmic reticulum)
   Evidence: PMID 9755286, 10200320, 11786541, 8521498

35. HMR_1335
   delta-12-prostaglandin J2 + H2O <-> prostaglandin D2  (endoplasmic reticulum)
   Evidence: PMID 9755286

36. HMR_1334
   15-deoxy-PGD2 + H2O <-> prostaglandin D2  (cytosol)
   Evidence: PMID 8521498, 11786541

37. HMR 1332
   H2O + prostaglandin J2 <-> prostaglandin D2  (cytosol)
   Evidence: PMID 9755286, 10200320, 11786541, 8521498

38. HMR_1336
   15-dehydro-prostaglandin D2 + H+ + NADPH <-> NADP+ + prostaglandin D2  (cytosol)

39. HMR_1338
   15-deoxy-delta-12,14-PGD2 + H2O <-> prostaglandin D2  (cytosol)

40. HMR_1383
   9-deoxy-delta12-PGD2 + H2O <-> 2 H+ + prostaglandin D2  (cytosol)
   Evidence: PMID 9755286

41. HMR_1337
   13,14-dihydro-15-keto-PGD2 <-> 15-dehydro-prostaglandin D2 + 2 H+  (cytosol)

42. HMR_1339, EC 5.3.99.5
   12(S)-HHT + H+ + malonic-dialdehyde <-> prostaglandin H2  (cytosol)
   Genes: Tbxas1
   Evidence: PMID 6812567, 6440597, 11097184

43. HMR_1312, EC 5.3.99.3
   prostaglandin H2 -> prostaglandin E2  (cytosol)
   Genes: Ptges3 or Ptges or Ptges2
   Evidence: PMID 10922363

44. HMR_1330, EC 5.3.99.2
   prostaglandin H2 -> prostaglandin D2  (cytosol)
   Genes: Hpgds or Ptgds

45. HMR_1344, EC 1.1.1.141
   15-oxo-prostaglandin E2-glyceryl ester + H+ + NADPH <-> NADP+ + prostaglandin-PGE2-glyceryl ester  (cytosol)
   Genes: Hpgd

46. HMR_1345
   H2O + prostaglandin-PGB2-glyceryl ester <-> prostaglandin-PGE2-glyceryl ester  (cytosol)
   Evidence: PMID 11447235

47. HMR_1352, EC 3.1.3.4
   1-lyso-2-arachidonoyl-phosphatidate + H2O <-> 2-arachidonoylglycerol + Pi  (cytosol)
   Genes: Lpin1 or Plppr4 or Plpp5 or Plppr3 or ENSHGLG00000007840 or Lpin3 or Plpp4 or ENSHGLG00000015100 or Plpp2 or Plpp3 or Plpp1
   Evidence: PMID 11641243

48. HMR_1350, EC 1.14.99.1
   2-arachidonoylglycerol + O2 -> 12-hydroperoxyeicosatetraenoate-glyceryl-ester  (cytosol)
   Genes: Ptgs2 or Ptgs1
   Evidence: PMID 12244105

49. HMR_1370, EC 2.5.1.18
   GSH + prostaglandin A2 <-> S-(PGA2)-glutathione  (cytosol)
   Genes: Gsta4 or Gsto1 or Mgst3 or Hpgds or Gstk1 or ENSHGLG00000006348 or ENSHGLG00000007887 or ENSHGLG00000009078 or Mgst1 or Mgst2 or Gstm3 or Ptges or Gstz1 or LOC101696396 or LOC101719471
   Evidence: PMID 9755286

50. HMR_1374
   15-deoxy-delta-12,14-PGJ2 + H2O <-> delta-12-prostaglandin J2  (cytosol)

51. HMR 1373
   delta-12-prostaglandin J2 <-> prostaglandin J2  (cytosol)

52. HMR_1367, EC 1.1.1.188, 2.5.1.18
   GSH + prostaglandin J2 <-> S-(PGJ2)-glutathione  (cytosol)
   Genes: Gsta4 or Gsto1 or Mgst3 or Hpgds or Gstk1 or ENSHGLG00000006348 or ENSHGLG00000007887 or ENSHGLG00000009078 or Mgst1 or Mgst2 or Gstm3 or Ptges or Gstz1 or LOC101696396 or LOC101719471
   Evidence: PMID 9755286

53. HMR_1375
   15-deoxy-prostaglandin J2 + H2O <-> prostaglandin J2  (cytosol)
   Evidence: PMID 10200320, 8521498, 11786541

54. HMR_1376
   15-deoxy-prostaglandin J2 + H2O <-> delta-12-prostaglandin J2  (cytosol)
   Evidence: PMID 11786541, 8521498

55. HMR_1379, EC 2.5.1.18
   delta-12-prostaglandin J2 + GSH <-> S-(9-deoxy-delta9,12-PGD2)-glutathione  (cytosol)
   Genes: Gsta4 or Gsto1 or Mgst3 or Hpgds or Gstk1 or ENSHGLG00000006348 or ENSHGLG00000007887 or ENSHGLG00000009078 or Mgst1 or Mgst2 or Gstm3 or Ptges or Gstz1 or LOC101696396 or LOC101719471
   Evidence: PMID 9755286

56. HMR_1384, EC 2.5.1.18
   9-deoxy-delta12-PGD2 + GSH <-> S-(9-deoxy-delta12-PGD2)-glutathione  (cytosol)
   Genes: Gsta4 or Gsto1 or Mgst3 or Hpgds or Gstk1 or ENSHGLG00000006348 or ENSHGLG00000007887 or ENSHGLG00000009078 or Mgst1 or Mgst2 or Gstm3 or Ptges or Gstz1 or LOC101696396 or LOC101719471
   Evidence: PMID 9755286

57. HMR_1389
   15(S)-HETrE + H2O <-> 15-HpETrE + 2 H+  (cytosol)
   Evidence: PMID 10617998, 1329675

58. Prostaglandin-Endoperoxide Synthase, EC 1.14.99.1
   dihomo-gamma-linolenate + 2 O2 -> prostaglandin G1  (cytosol)
   Genes: Ptgs2 or Ptgs1
   Evidence: PMID 9115911, 9732298

59. HMR_1391, EC 1.14.99.1
   dihomo-gamma-linolenate + 2 O2 -> prostaglandin G1  (endoplasmic reticulum)
   Genes: Ptgs2 or Ptgs1
   Evidence: PMID 9115911, 9732298

60. HMR_1393, EC 1.14.99.1
   2 H+ + prostaglandin G1 <-> H2O + prostaglandin H1  (endoplasmic reticulum)
   Genes: Ptgs2 or Ptgs1

61. HMR_1395, EC 4.2.1.-
   H2O + prostaglandin A1 <-> prostaglandin E1  (cytosol)
   Genes: Scarf2
   Evidence: PMID 234423

62. HMR_1394, EC 5.3.99.3
   prostaglandin E1 <-> prostaglandin H1  (cytosol)
   Genes: Ptges3 or Ptges or Ptges2
   Evidence: PMID 9732298, 9115911

63. HMR_1398, EC 2.5.1.18
   GSH + prostaglandin A1 <-> S-(PGA1)-glutathione  (cytosol)
   Genes: Gsta4 or Gsto1 or Mgst3 or Hpgds or Gstk1 or ENSHGLG00000006348 or ENSHGLG00000007887 or ENSHGLG00000009078 or Mgst1 or Mgst2 or Gstm3 or Ptges or Gstz1 or LOC101696396 or LOC101719471
   Evidence: PMID 9755286

64. HMR_1401, EC 5.3.3.9
   prostaglandin A1 <-> prostaglandin C1  (cytosol)
   Evidence: PMID 234423

65. HMR_1402, EC 5.3.3.9
   prostaglandin B1 <-> prostaglandin C1  (cytosol)
   Evidence: PMID 234423